MapMan bin: Photosynthesis > photophosphorylation > photosystem I > PS-I complex > component PsaO
Species: Setaria italica
Database: MapMan bin assignment (PLAZA 5.0)
Identifier: 1.1.4.2.15
Parent bin: Photosynthesis > photophosphorylation > photosystem I > PS-I complex

Genes assigned to this bin (1):
- Seita.7G092700
